5-phospho-alpha-D-ribose 1-diphosphate biosynthesis in Chitinibacter bivalviorum

Class: Metabolic intermediate biosynthesis. Proteins placed by automatic annotation (unreviewed entries).

Sub-pathway: 5-phospho-alpha-D-ribose 1-diphosphate from D-ribose 5-phosphate (route I)
Step 1 of 1: ribose-phosphate diphosphokinase (EC 2.7.6.1). Genes: prs (HQ393_12020, A0A7H9BND3)
  D-ribose 5-phosphate + ATP = 5-phospho-alpha-D-ribose 1-diphosphate + AMP + H(+) [RHEA:15609]
